# Cytoskeleton organisation

Organism: Arabidopsis thaliana
Source: MapMan bin assignment (PLAZA 5.0)

Cytoskeleton organisation > microtubular network (132):
AT1G18410, KINESIN-12B, AT2G21300, QWRF8, SPC98, AT3G10180, AT1G55550, AT2G37070, ZWI, TUA3, AT1G70340, AT4G18570, ARK3, AT4G32330, ARK2, TUB5, AT2G28620, TUA5, TES, AT3G23090, TUB7, AT3G19610, AT1G08760, AT2G37420, emb1427,
TUA2, AUG4, AT3G51150, AT4G13370, ZCF125, AT1G77580, HIK, AUG1, AUG6, AT5G06670, AUG7, EB1C, AT1G54460, TUB2, AT3G14170, AT1G73860, TUBG1, AT5G42490, TUB3, AT2G22610, AT4G24170, AT5G17410, AT1G72250, AT3G16060, SP1L4,
TUA4, TUB6, AT3G10310, GIP1, AT2G36200, AT1G18550, POK1, KAC1, AUG5, AT1G20060, TUA6, KAC2, AT1G21730, AT2G31920, AT3G63480, KICP-02, QWRF4, SP1L1, PLP3a, TUB8, AT3G43610, ATK3, AT3G12020, TUB4, ATK1,
SP1L5, AT1G23790, AT1G63640, ATK5, WVD2, ATK4, ATK2, QWRF6, AT5G60930, AT3G53320, GIP2, PAKRP1, AT2G47500, TUB1, AT5G02370, FRA1, AT2G25480, EB1a, AT4G39050, AT2G35880, POK2, PLP3b, EB1B, AT5G27550, SPR1,
KP1, AT3G49650, AT5G41310, NEDD1, AT1G50890, MRH2, AT3G44050, GCP4, TUB9, GCP2, AT5G23910, AT4G38950, TUA1, AUG3, AT3G20150, AT3G45850, AT2G21380, AT1G09170, SP1L2, KINESIN-13A, AT4G14330, AT5G27950, AT5G66310, AT1G70950, AUG2,
AT1G21810, WDL1, SP1L3, AT1G20570, TOR1, AT3G05270, EDE1

Cytoskeleton organisation > microfilament network (130):
AT3G32400 FH19 SCAB1 ACT2 NET1B NET2C XIB WAVE2 GRL ADF1 Phox2 ACT12 NET2D ACT9 FH8 DIS1 arpc2b AT1G74830 AT2G30690 ADF8 AT2G42170 NET4B Phox1 ADF9 ADF11
MYA2 VIIIB AT2G30530 ADF6 ABIL4 BRK1 XIF AT5G07740 NET3C VLN5 ARPC1B NET2B AT2G40820 SCAR4 FIM1 PRF5 AT5G48360 AT5G55400 Fh5 AT1G18990 ADF3 PRF1 NET3A AT3G05470 AT1G58215
ADF2 WAVE5 PRF4 AT1G30050 AT2G43800 ATM2 VLN4 AT5G16720 SCAR2 ADF4 AT5G07770 NET1D XIH XIA Phox4 NET1C XIC CPB VLN1 ADF10 AT5G58160 XIK ADF5 FH6 ACT11
ADF7 Phox3 DIS2 AT5G07760 AT2G04750 AT5G48460 AT1G08800 PFN2 XIJ AT4G02800 FIM5 ABIL3 PIR121 AT1G70750 AT1G42980 CRK PRF3 AFH14 AT5G01970 XIE AT2G34150 NET4A ACT1 AT3G45990 CAP1
AT1G59910 ABIL1 AT2G42100 ACT3 AT5G65274 XIG VIIIA ACT7 ARP2 AT3G56480 AFH1 AT1G58070 ACT4 AT2G25050 VLN2 ARPC4 AT3G07540 NET1A XI-I VLN3 XID ABIL2 ARPC1A ATM1 ACT8
ARPC3 MYA1 AT5G07650 FH4 CPA

Cytoskeleton organisation > actin and tubulin folding (21):
- AT3G03960 (TCP-1/cpn60 chaperonin family protein)
- AIP3 (ABI3-interacting protein 3)
- POR (C-CAP/cofactor C-like domain-containing protein)
- AT5G16070 (TCP-1/cpn60 chaperonin family protein)
- AT3G18190 (TCP-1/cpn60 chaperonin family protein)
- AT3G02530 (TCP-1/cpn60 chaperonin family protein)
- PFD1 (PREFOLDIN 1)
- PFD6 (prefoldin 6)
- TTN1 (ARM repeat superfamily protein)
- PDF2
- TCP-1 (T-complex protein 1 alpha subunit)
- AT5G20890 (TCP-1/cpn60 chaperonin family protein)
- AT1G24510 (TCP-1/cpn60 chaperonin family protein)
- PFD3 (prefoldin 3)
- AT5G26360 (TCP-1/cpn60 chaperonin family protein)
- KIS (tubulin folding cofactor A (KIESEL))
- PFI (tubulin folding cofactor E / Pfifferling (PFI))
- TTN5 (ADP-ribosylation factor family protein)
- PFD5 (prefoldin 5)
- EMB2804 (tubulin folding cofactor B)
- AT3G11830 (TCP-1/cpn60 chaperonin family protein)

Cytoskeleton organisation > nuclear dynamics (22):
- AT1G09470 (myosin heavy chain, cardiac protein)
- AT1G09483 (myosin heavy chain, cardiac protein)
- AT1G22882 (Galactose-binding protein)
- AT1G54385 (ARM repeat superfamily protein)
- AT1G71360 (Galactose-binding protein)
- AT3G03970 (ARM repeat superfamily protein)
- AT3G05830 (spindle pole body component-like protein)
- AT4G23950 (Galactose-binding protein)
- AT4G31430 (flocculation protein)
- AT5G26770 (myosin heavy chain, cardiac protein)
- ATBCAT-5 (branched-chain amino acid aminotransferase 5 / branched-chain amino acid transaminase 5 (BCAT5))
- LINC1 (little nuclei1)
- LINC2 (nuclear matrix constituent protein-like protein)
- LINC3 (little nuclei3)
- LINC4 (branched-chain amino acid aminotransferase 5 / branched-chain amino acid transaminase 5 (BCAT5);little nuclei4)
- SUN1 (SAD1/UNC-84 domain protein 1)
- SUN2 (SAD1/UNC-84 domain protein 2)
- WIP1 (WPP domain interacting protein 1)
- WIP2 (WPP domain interacting protein 2)
- WIP3
- WIT1 (WPP domain-interacting protein 1)
- WIT2 (WPP domain-interacting protein 2)

Cytoskeleton organisation > plastid movement (12):
- AT1G64500 (Glutaredoxin family protein)
- AT4G33390 (WEAK CHLOROPLAST MOVEMENT UNDER BLUE LIGHT-like protein (DUF827))
- AT5G20610 (EEIG1/EHBP1 protein amino-terminal domain protein)
- AT5G26160 (light-independent protochlorophyllide reductase subunit)
- CHUP1 (Hydroxyproline-rich glycoprotein family protein)
- JAC1 (J-domain protein required for chloroplast accumulation response 1)
- KAC1 (kinesin like protein for actin based chloroplast movement 1)
- KAC2 (kinesin like protein for actin based chloroplast movement 2)
- PMI1 (plastid movement impaired1)
- PMI15 (pseudo)
- PMI2 (PLASTID MOVEMENT IMPAIRED protein (DUF827))
- WEB1 (WEAK CHLOROPLAST MOVEMENT UNDER BLUE LIGHT-like protein (DUF827))

Cytoskeleton organisation > cytoskeleton-plasma membrane-cell wall interface (12):
AT2G18630, AT5G66675, AT5G66660, AT3G28310, AT14A, IQD14, AT3G28270, AT5G66670, AT4G34320, AT3G28320, IQD13, AT4G34330

Cytoskeleton organisation > endoplasmic reticulum-cytoskeleton-plasma membrane interface (9):
AT1G51270 AT2G23830 AT4G00170 AT5G47180 NET3A NET3C PVA12 VAP27-1 VAP27-2

Identifier: 20
Child terms with annotated genes: Cytoskeleton organisation > microtubular network (132); Cytoskeleton organisation > microfilament network (130); Cytoskeleton organisation > actin and tubulin folding (21); Cytoskeleton organisation > nuclear dynamics (22); Cytoskeleton organisation > plastid movement (12); Cytoskeleton organisation > cytoskeleton-plasma membrane-cell wall interface (12); Cytoskeleton organisation > endoplasmic reticulum-cytoskeleton-plasma membrane interface (9)
